Lysosome - Enterococcus durans
KEGG pathway edu04142
Organism: Enterococcus durans (Prokaryotes > Bacteria > Bacilli > Enterococcus)
Genes are placed on KEGG's reference pathway by orthology. The organism may not use every step.
Only part of this genome's gene assignments is listed here.
Class: Cellular Processes > Transport and catabolism

## Genes
- LIU_11195: N4-(beta-N-acetylglucosaminyl)-L-asparaginase [K01444; EC 3.5.1.26]
